Organism: Cicer arietinum
Source: PlantRegMap
Method: promoter motif matches that lie in conserved elements or pass the FunTFBS conservation filter

Targets with a functional binding site (FunTFBS) (61):
HP3, LOC101488425, LOC101488877, LOC101489265, LOC101489296, LOC101489410, LOC101489753, LOC101490400, LOC101490724, LOC101492234, LOC101492549, LOC101492876, LOC101493573, LOC101493881, LOC101494313, LOC101495569, LOC101495600, LOC101495970, LOC101496445, LOC101496454, LOC101496639, LOC101497631, LOC101499472, LOC101500340, LOC101500788,
LOC101501486, LOC101501573, LOC101501609, LOC101502121, LOC101502145, LOC101502511, LOC101502682, LOC101503076, LOC101503471, LOC101504527, LOC101505674, LOC101505769, LOC101506979, LOC101507824, LOC101508698, LOC101508932, LOC101509007, LOC101509426, LOC101509861, LOC101510051, LOC101510653, LOC101511071, LOC101511198, LOC101511343, LOC101511540,
LOC101511599, LOC101511684, LOC101511992, LOC101512290, LOC101512445, LOC101513498, LOC101513647, LOC101514140, LOC101514570, LOC101514597, LOC101515280

Targets with a motif in a conserved element (204):
LOC101488314, LOC101488352, LOC101488493, LOC101488650, LOC101488654, LOC101489135, LOC101489177, LOC101489346, LOC101489503, LOC101489512, LOC101489790, LOC101490171, LOC101490404, LOC101490417, LOC101490604, LOC101490910, LOC101491209, LOC101491262, LOC101491293, LOC101491405, LOC101491592, LOC101491712, LOC101491822, LOC101491851, LOC101492296,
LOC101492431, LOC101492455, LOC101492642, LOC101492705, LOC101492810, LOC101492819, LOC101493056, LOC101493571, LOC101493596, LOC101493608, LOC101493722, LOC101493930, LOC101493967, LOC101494163, LOC101494255, LOC101494314, LOC101494315, LOC101494343, LOC101494456, LOC101494467, LOC101494866, LOC101494922, LOC101495137, LOC101495437, LOC101495575,
LOC101495614, LOC101495819, LOC101495836, LOC101496149, LOC101496410, LOC101496509, LOC101496580, LOC101496837, LOC101496878, LOC101497208, LOC101497252, LOC101497304, LOC101497409, LOC101497484, LOC101497771, LOC101497779, LOC101497818, LOC101498611, LOC101498771, LOC101498831, LOC101498846, LOC101498877, LOC101498921, LOC101499019, LOC101499027,
LOC101499058, LOC101499376, LOC101499465, LOC101499694, LOC101499714, LOC101499805, LOC101499946, LOC101499999, LOC101500003, LOC101500005, LOC101500492, LOC101500635, LOC101501056, LOC101501058, LOC101501083, LOC101501090, LOC101501269, LOC101501312, LOC101501453, LOC101501514, LOC101501683, LOC101501849, LOC101502181, LOC101502262, LOC101502359,
LOC101502366, LOC101502430, LOC101502457, LOC101503136, LOC101503228, LOC101503317, LOC101503458, LOC101503493, LOC101503507, LOC101503569, LOC101503702, LOC101503725, LOC101504205, LOC101504565, LOC101504656, LOC101504916, LOC101504924, LOC101504969, LOC101505158, LOC101505389, LOC101505557, LOC101505710, LOC101505767, LOC101505814, LOC101505855,
LOC101505894, LOC101505945, LOC101505987, LOC101506027, LOC101506117, LOC101506503, LOC101506537, LOC101506632, LOC101506743, LOC101507341, LOC101507414, LOC101507431, LOC101507578, LOC101507599, LOC101507609, LOC101507986, LOC101508107, LOC101508249, LOC101508343, LOC101508722, LOC101508945, LOC101509066, LOC101509107, LOC101509277, LOC101509339,
LOC101509563, LOC101509632, LOC101510056, LOC101510353, LOC101510385, LOC101510479, LOC101510829, LOC101511051, LOC101511084, LOC101511369, LOC101511818, LOC101511865, LOC101511889, LOC101511926, LOC101512103, LOC101512379, LOC101512653, LOC101512782, LOC101512789, LOC101512812, LOC101512854, LOC101512943, LOC101513087, LOC101513271, LOC101513277,
LOC101513308, LOC101513310, LOC101513614, LOC101513636, LOC101513691, LOC101513741, LOC101513791, LOC101514554, LOC101514608, LOC101514907, LOC101515210, LOC101515358, LOC101515575, LOC101515678, LOC101515723, LOC101515789, LOC105851086, LOC105851102, LOC105851245, LOC105851404, LOC105851841, LOC105852230, LOC105852330, LOC105852712, LOC105852788,
rps8, TRNAE-CUC, TRNAL-UAA, TRNAV-AAC

Regulon: LOC101508827 targets
Product: basic leucine zipper 43-like
